Glutamate metabolism in Actinomyces slackii ATCC 49928
Subsystem of EMBL GEMs Actinomyces slackii ATCC 49928, a genome-scale metabolic model of Actinomyces slackii ATCC 49928. It holds 3 reactions and 4 genes.
The model file names no subsystems; reactions are grouped by the subsystem or pathway that their identifiers have in BiGG, VMH, KEGG or MetaCyc, so a group may be only a fragment of its pathway.

- L-Glutamine + H2O => L-Glutamate + Ammonium in the periplasm. Glutaminase (EC 6.3.5.5), encoded by WP_026426430.1.
- L-Glutamate + H2O + NADP+ <=> 2-Oxoglutarate + H+ + NADPH + Ammonium in the cytosol. Glutamate dehydrogenase (NADP) (EC 1.4.1.4), encoded by WP_026426692.1.
- 2-Oxoglutarate + L-Glutamine + H+ + NADPH => 2 L-Glutamate + NADP+ in the cytosol. Glutamate synthase (NADPH) (EC 1.4.1.13), encoded by WP_026427772.1 and WP_026427773.1.

Genes: WP_026426692.1, WP_026426430.1, WP_026427772.1, WP_026427773.1